L-phenylalanine degradation in Pontibacter burrus

Class: Amino-acid degradation. Proteins placed by automatic annotation (unreviewed entries).

Other members. Genes: fahA (GXP69_12915, A0A6B3LP61)
